Hippo signaling pathway - fly - Propithecus coquereli (Coquerel's sifaka)
KEGG pathway pcoq04391
Organism: Propithecus coquereli (Coquerel's sifaka) (Eukaryotes > Animals > Mammals > Primates)
Derived from the reference map by orthology, which does not show that the pathway is active here.
Class: Environmental Information Processing > Signal transduction

Hippo signaling is an evolutionarily conserved signaling pathway that controls organ size during development from flies to humans. The core of the drosophila pathway is a kinase cascade consisting of four proteins including Hippo, Salvador, Warts and Mats. Upon activation by stimuli such as high cell density in cell culture, the Hippo pathway kinase cascade phosphorylates and inhibits the transcriptional co-activator Yorkie, thereby promoting cell apoptosis and restricting organ size overgrowth. When the Hippo pathway is inactivated, Yorkie translocates into the nucleus to bind to transcriptional factors to promote cell growth and proliferation.

## Interactions and regulation (reference wiring, genes placed by orthology)
- Key: -> activation, -| inhibition, => induced expression, =| repressed expression, --- binding, -+- dissociation, ..> indirect effect, -/- lost interaction, ... state change.
- FJX1 -| DCHS1
- DCHS1 --- FAT4
- 105805276 [CSNK1E] -> FAT4 (phosphorylation)
- LIX1L -> FAT4
- LLGL2/LLGL1 -| PRKCI
- PRKCI -> RASSF2/RASSF4 (indirect effect)
- RASSF2/RASSF4 -| STK3
- STK3 -> LATS2/LATS1; MOB1B (phosphorylation)
- LATS2/LATS1 -| YAP1 (phosphorylation)
- ACTB/ACTG1 -| LATS2/LATS1 (indirect effect)
- RERE --- FAT4
- FJX1 -> FAT4
- TP63 -> STK3
- MAPK10/MAPK9/105815999 [JNK] -| LATS2/LATS1 (indirect effect)
- NF2 --- WWC1
- NF2 -> SAV1
- WWC1 -> SAV1
- the complex of YAP1 + TEAD2 group (TEAD2, TEAD3, TEAD4, TEAD1) => CCNE2/CCNE1; MYC; WWC1; FJX1; CRB1/CRB2; WNT1
- CRB1/CRB2 --- CRB1/CRB2
- LIMD1/AJUBA/WTIP -| SAV1; LATS2/LATS1
- LLGL2/LLGL1 -| YAP1 (indirect effect)
- the complex of TSHZ3/TSHZ1/TSHZ2 + YAP1 => MYC

## Genes
- WNT1 (105817598): proto-oncogene Wnt-1 [K03209]
- PPP2R1A (105809563): serine/threonine-protein phosphatase 2A 65 kDa regulatory subunit A alpha isoform [K03456]
- PPP2R1B (105822194): serine/threonine-protein phosphatase 2A 65 kDa regulatory subunit A beta isoform [K03456]
- PARD3 (105808527): partitioning defective 3 homolog [K04237]
- PPP2R2D (105821415): serine/threonine-protein phosphatase 2A 55 kDa regulatory subunit B delta isoform isoform X1 [K04354]
- PPP2R2B (105821578): serine/threonine-protein phosphatase 2A 55 kDa regulatory subunit B beta isoform isoform X1 [K04354]
- 105825276: serine/threonine-protein phosphatase 2A 55 kDa regulatory subunit B alpha isoform [K04354]
- PPP2R2C (105827094): protein phosphatase 2, regulatory subunit B, gamma isoform X1 [K04354]
- MYC (105811323): myc proto-oncogene protein [K04377]
- PPP2CB (105813802): serine/threonine-protein phosphatase 2A catalytic subunit beta isoform [K04382; EC 3.1.3.16]
- PPP2CA (105816012): serine/threonine-protein phosphatase 2A catalytic subunit alpha isoform [K04382; EC 3.1.3.16]
- STK3 (105809799): serine/threonine-protein kinase 3 isoform X1 [K04412]
- MAPK10 (105812700): mitogen-activated protein kinase 10 isoform X1 [K04440; EC 2.7.11.24]
- 105815999: mitogen-activated protein kinase 8 [K04440; EC 2.7.11.24]
- MAPK9 (105823643): mitogen-activated protein kinase 9 isoform X1 [K04440; EC 2.7.11.24]
- SMAD1 (105822999): mothers against decapentaplegic homolog 1 [K04676]
- RERE (105824957): arginine-glutamic acid dipeptide repeats protein isoform X1 [K05628]
- ACTB (105805953): actin, cytoplasmic 1 [K05692]
- ACTG1 (105819999): actin, cytoplasmic 2 [K05692]
- PRKCI (105806935): protein kinase C iota type [K06069; EC 2.7.11.13]
- PALS1 (105819737): MAGUK p55 subfamily member 5 [K06091]
- 105820768: partitioning defective 6 homolog beta [K06093]
- PARD6G (105821165): partitioning defective 6 homolog gamma [K06093]
- PARD6A (105823326): partitioning defective 6 homolog alpha isoform X1 [K06093]
- LLGL2 (105824762): lethal(2) giant larvae protein [K06094]
- LLGL1 (105826957): lethal(2) giant larvae protein [K06094]
- MPDZ (105826980): multiple PDZ domain protein [K06095]
- CCNE2 (105809789): G1/S-specific cyclin-E2 [K06626]
- CCNE1 (105812544): G1/S-specific cyclin-E1 [K06626]
- YWHAE (105817351): 14-3-3 protein epsilon [K06630]
- MOB1B (105822836): MOB kinase activator 1 [K06685]
- LATS2 (105808164): serine/threonine-protein kinase LATS2 [K08791; EC 2.7.11.1]
- LATS1 (105819353): serine/threonine-protein kinase LATS1 isoform X1 [K08791; EC 2.7.11.1]
- 105805276: casein kinase I isoform delta-A isoform X1 [K08960; EC 2.7.11.1]
- TSHZ3 (105812546): teashirt homolog 3 [K09236]
- TSHZ1 (105814015): teashirt homolog 1 [K09236]
- TSHZ2 (105820437): teashirt homolog 2 [K09236]
- TEAD2 (105809418): transcriptional enhancer factor TEF-4 [K09448]
- TEAD3 (105812219): transcriptional enhancer factor TEF-5 isoform X1 [K09448]
- TEAD4 (105815814): transcriptional enhancer factor TEF-3 [K09448]
- TEAD1 (105818298): transcriptional enhancer factor TEF-1 isoform X1 [K09448]
- RASSF2 (105806219): Ras association domain-containing protein 2/4 [K09851]
- RASSF4 (105818049): Ras association domain-containing protein 2/4 [K09851]
- TP63 (105806957): tumor protein 63 isoform X1 [K10149]
- DLG1 (105807991): disks large homolog 1 isoform X1 [K12076]
- SCRIB (105813418): protein scribble [K16175]
- YWHAQ (105806742): 14-3-3 protein theta [K16197]
- YWHAZ (105809776): 14-3-3 protein zeta/delta [K16197]
- YWHAB (105821252): 14-3-3 protein beta/alpha [K16197]
- DCHS1 (105818440): protocadherin-16/23 [K16507]
- FAT4 (105810231): protocadherin Fat 4 [K16669]
- LIX1L (105809610): LIX1-like protein [K16673]
- FJX1 (105814580): four-jointed box protein 1 [K16674]
- ZDHHC18 (105811651): palmitoyltransferase ZDHHC18 [K16675; EC 2.3.1.225]
- ZDHHC14 (105812382): probable palmitoyltransferase ZDHHC14 [K16675; EC 2.3.1.225]
- LPP (105808590): lipoma-prefererred partner [K16676]
- CRB1 (105815316): protein crumbs [K16681]
- CRB2 (105826398): protein crumbs [K16681]
- LIMD1 (105806060): LIM domain-containing protein 1 [K16682]
- AJUBA (105814477): LIM domain-containing protein ajuba [K16682]
- WTIP (105816151): Wilms tumor protein 1-interacting protein [K16682]
- NF2 (105810219): merlin isoform X1 [K16684]
- WWC1 (105819498): protein KIBRA [K16685]
- SAV1 (105825913): scaffold protein salvador [K16686]
- YAP1 (105822268): transcriptional coactivator YAP1 [K16687]
- DLG5 (105825503): discs large protein 5 [K24050]
